One subsystem of Path2Models BMID000000141043, a genome-scale metabolic model of Pantoea vagans (strain C9-1): 19 reactions and 16 genes.
The model assigns no subsystems; reactions are grouped by the KEGG pathway of their KEGG reaction, so a group may be only a fragment of its pathway. Arrows are two-way because the pipeline did not curate directions.

- H2O + 3-methylbut-2-enoyl-CoA <=> 3-hydroxyisovaleryl-CoA in the intracellular. 3-Hydroxyisopentyl-CoA hydro-lyase (EC 4.2.1.17), encoded by Pvag_2148 or Pvag_3442. KEGG R04137.
- CoA + 2-methylacetoacetyl-CoA(4-) <=> acetyl-CoA(4-) + propionyl-CoA(4-) in the intracellular. acetyl-CoA:propanoyl-CoA 2-C-acetyltransferase (EC 2.3.1.16, 2.3.1.9), encoded by Pvag_2149 or Pvag_3441. KEGG R00927.
- CoA + NAD(+) + (S)-methylmalonate semialdehyde <=> NADH(2-) + CO(2) + propionyl-CoA(4-) in the intracellular. (S)-Methylmalonate semialdehyde:NAD+ oxidoreductase (CoA-propanoylating) (EC 1.2.1.27), encoded by Pvag_3028. KEGG R00935.
- 2 H(+) + (S)-3-methyl-2-oxovalerate + Thiamine diphosphate <=> CO(2) + 2-Methyl-1-hydroxybutyl-TPP in the intracellular. R07603 (EC 1.2.4.4), encoded by Pvag_0149. KEGG R07603.
- H(+) + [Dihydrolipoyllysine-residue (2-methylpropanoyl)transferase] S-(2-methylbutanoyl)dihydrolipoyllysine + Thiamine diphosphate <=> 2-Methyl-1-hydroxybutyl-TPP + Enzyme N6-(lipoyl)lysine in the intracellular. R07604 (EC 1.2.4.4), encoded by Pvag_0149. KEGG R07604.
- H(+) + NADH(2-) + Enzyme N6-(lipoyl)lysine <=> dihydrolipoylprotein + NAD(+) in the intracellular. enzyme N6-(dihydrolipoyl)lysine:NAD+ oxidoreductase (EC 1.8.1.4), encoded by Pvag_0149 or Pvag_0548 or Pvag_0549 or Pvag_0147 or Pvag_0148. KEGG R07618.
- dihydrolipoylprotein + 2-methylbutanoyl-CoA <=> CoA + [Dihydrolipoyllysine-residue (2-methylpropanoyl)transferase] S-(2-methylbutanoyl)dihydrolipoyllysine in the intracellular. (S)-2-methylbutanoyl-CoA:enzyme N6-(dihydrolipoyl)lysine S-(2-methylbutanoyl)transferase (EC 2.3.1.168), encoded by Pvag_0149. KEGG R03174.
- 3-hydroxy-2-isobutyrate + NAD(+) <=> H(+) + NADH(2-) + (S)-methylmalonate semialdehyde in the intracellular. 3-Hydroxy-2-methylpropanoate:NAD+ oxidoreductase (EC 1.1.1.31, 1.1.1.35), encoded by Pvag_2148 or Pvag_3442 or Pvag_1277. KEGG R05066.
- H2O + NAD(+) + (S)-methylmalonate semialdehyde <=> 2 H(+) + NADH(2-) + methylmalonate(2-) in the intracellular. (S)-Methylmalonate semialdehyde:NAD+ oxidoreductase (EC 1.2.1.3), encoded by Pvag_1020. KEGG R03869.
- H(+) + NADH(2-) + 2-methylacetoacetyl-CoA(4-) <=> (2S,3S)-3-hydroxy-2-methylbutanoyl-CoA(4-) + NAD(+) in the intracellular. (2S,3S)-3-hydroxy-2-methylbutanoyl-CoA:NAD+ oxidoreductase (EC 1.1.1.178, 1.1.1.35), encoded by Pvag_2148 or Pvag_3442. KEGG R04203.
- H2O + 2-methylbut-2-enoyl-CoA <=> (2S,3S)-3-hydroxy-2-methylbutanoyl-CoA(4-) in the intracellular. (2S,3S)-3-Hydroxy-2-methylbutanoyl-CoA hydro-liase (EC 4.2.1.17), encoded by Pvag_2148 or Pvag_3442. KEGG R04204.
- H(+) + NADH(2-) + NH4(+) + 4-methyl-2-oxopentanoate <=> L-leucine zwitterion + H2O + NAD(+) in the intracellular. L-leucine:NAD+ oxidoreductase (deaminating) (EC 1.4.1.9), encoded by Pvag_3109. KEGG R01088.
- 4-methyl-2-oxopentanoate + L-glutamate <=> L-leucine zwitterion + 2-oxoglutarate in the intracellular. L-Leucine:2-oxoglutarate aminotransferase (EC 2.6.1.42, 2.6.1.6, 2.6.1.67), encoded by Pvag_3109. KEGG R01090.
- 3-methyl-2-oxobutanoate + L-glutamate <=> L-valine zwitterion + 2-oxoglutarate in the intracellular. L-Valine:2-oxoglutarate aminotransferase (EC 2.6.1.42, 2.6.1.6), encoded by Pvag_3109 or Pvag_2108 or Pvag_3293. KEGG R01214.
- 2-oxoglutarate + L-isoleucine zwitterion <=> (S)-3-methyl-2-oxovalerate + L-glutamate in the intracellular. L-Isoleucine:2-oxoglutarate aminotransferase (EC 2.6.1.42, 2.6.1.67), encoded by Pvag_3109. KEGG R02199.
- H2O + L-isoleucine zwitterion + dioxygen <=> NH4(+) + hydrogen peroxide + (S)-3-methyl-2-oxovalerate in the intracellular. L-Isoleucine:oxygen oxidoreductase (deaminating) (EC 1.4.3.2), encoded by Pvag_3109. KEGG R02197.
- H(+) + NADH(2-) + NH4(+) + 3-methyl-2-oxobutanoate <=> L-valine zwitterion + H2O + NAD(+) in the intracellular. L-Valine:NAD+ oxidoreductase(deaminating) (EC 1.4.1.23, 1.4.1.9), encoded by Pvag_2108 or Pvag_3109 or Pvag_3293. KEGG R01434.
- 2-oxoglutarate + (S)-3-aminoisobutyric acid zwitterion <=> L-glutamate + (S)-methylmalonate semialdehyde in the intracellular. L-3-amino-isobutanoate:2-oxoglutarate aminotransferase (EC 2.6.1.22), encoded by Pvag_1877. KEGG R04188.
- H2O + methacrylyl-CoA <=> (S)-3-hydroxyisobutyryl-CoA in the intracellular. (S)-3-Hydroxyisobutyryl-CoA hydro-lyase (EC 4.2.1.17), encoded by Pvag_2148 or Pvag_3442. KEGG R04224.

Subsystem: Valine, leucine and isoleucine degradation